Coenzyme metabolism > chlorophyll metabolism > chlorophyll catabolism > chlorophyllase (CLH)
Petunia axillaris, MapMan bin assignment (PLAZA 5.0)

Identifier: 7.13.2.1
Parent bin: Coenzyme metabolism > chlorophyll metabolism > chlorophyll catabolism

Genes assigned to this bin (3):
- Peaxi162Scf00783g00012
- Peaxi162Scf00192g01618
- Peaxi162Scf00230g00038
